L-leucine biosynthesis in Chloroflexus islandicus

Class: Amino-acid biosynthesis. Proteins placed by automatic annotation (unreviewed entries).

Sub-pathway: L-leucine from 3-methyl-2-oxobutanoate
Step 1 of 4: 2-isopropylmalate synthase (EC 2.3.3.13). Genes: leuA (A6A03_13660, A0A178MCM5)
  3-methyl-2-oxobutanoate + acetyl-CoA + H2O = (2S)-2-isopropylmalate + CoA + H(+) [RHEA:21524]
Step 2 of 4: 3-isopropylmalate dehydratase (EC 4.2.1.33). Genes: leuD (A6A03_06140, A0A178LRD0), leuC (A6A03_06145, A0A178LRH9), leuC (A6A03_13650, A0A178MCX4), leuD (A6A03_13645, A0A178MDG0)
  (2R,3S)-3-isopropylmalate = (2S)-2-isopropylmalate [RHEA:32287]
Step 3 of 4: 3-isopropylmalate dehydrogenase (EC 1.1.1.85). Genes: leuB (A6A03_13215, A0A178MDW1)
  (2R,3S)-3-isopropylmalate + NAD(+) = 4-methyl-2-oxopentanoate + CO2 + NADH [RHEA:32271]
Step 4 of 4: branched-chain-amino-acid transaminase (EC 2.6.1.42). Genes: ilvE (A6A03_02265, A0A178M8A6)
  L-isoleucine + 2-oxoglutarate = (S)-3-methyl-2-oxopentanoate + L-glutamate [RHEA:24801]
  L-valine + 2-oxoglutarate = 3-methyl-2-oxobutanoate + L-glutamate [RHEA:24813]
  L-leucine + 2-oxoglutarate = 4-methyl-2-oxopentanoate + L-glutamate [RHEA:18321]
Step 4 of 4: branched-chain-amino-acid transaminase (EC 2.6.1.42). Genes: ilvE (A6A03_05480, A0A178LSV8)
  L-valine + 2-oxoglutarate = 3-methyl-2-oxobutanoate + L-glutamate [RHEA:24813]
  L-leucine + 2-oxoglutarate = 4-methyl-2-oxopentanoate + L-glutamate [RHEA:18321]
  L-isoleucine + 2-oxoglutarate = (S)-3-methyl-2-oxopentanoate + L-glutamate [RHEA:24801]
